Organism: Krasilnikoviella flava. Proteins placed by automatic annotation (unreviewed entries).

Member: anhydro-N-acetylmuramic acid kinase (EC 2.7.1.170). Genes: anmK (SAMN04324258_2251, A0A1T5KPU4)
  1,6-anhydro-N-acetyl-beta-muramate + ATP + H2O = N-acetyl-D-muramate 6-phosphate + ADP + H(+) [RHEA:24952]

Pathway: 1,6-anhydro-N-acetylmuramate degradation (amino-sugar metabolism) in Krasilnikoviella flava.
